Pyruvate oxidation in Azorhizobium caulinodans ORS 571

Genome GCF_000010525.1 (Alphaproteobacteria); 5 of 10 orthologous groups present.

- AcoB, Pyruvate/2-oxoglutarate/acetoin dehydrogenase complex, dehydrogenase (E1) component, beta subunit (COG0022; EC 1.2.4.1): AZC_RS09035 (WP_012170271.1, 466 aa), AZC_RS09890 (WP_012170436.1, 340 aa)
- AceF, Pyruvate/2-oxoglutarate dehydrogenase complex, dihydrolipoamide acyltransferase (E2) component (COG0508; EC 2.3.1.12): AZC_RS09035 (WP_012170271.1, 466 aa), AZC_RS09040 (WP_012170272.1, 459 aa), AZC_RS09885 (WP_012170435.1, 371 aa), AZC_RS20570 (WP_012172531.1, 412 aa)
- PorG, Pyruvate:ferredoxin oxidoreductase or related 2-oxoacid:ferredoxin oxidoreductase, gamma subunit (COG1014; EC 1.2.7.1): AZC_RS03575 (WP_012169230.1, 1158 aa)
- AcoA, TPP-dependent pyruvate or acetoin dehydrogenase subunit alpha (COG1071; EC 1.2.4.1): AZC_RS09025 (WP_012170269.1, 337 aa), AZC_RS09895 (WP_012170437.1, 327 aa)
- AceE, Pyruvate dehydrogenase complex, dehydrogenase (E1) component (COG2609; EC 1.2.4.1): AZC_RS01665 (WP_012168858.1, 796 aa)
Not found in this genome: PorA (COG0674), PorB (COG1013), PorD (COG1144), PflD (COG1882), PDC1 (COG3961)
